One subsystem of Path2Models BMID000000142009, a genome-scale metabolic model of Aeropyrum pernix (strain ATCC 700893 / DSM 11879 / JCM 9820 / NBRC 100138 / K1): 26 reactions and 25 genes.
The model assigns no subsystems; reactions are grouped by the KEGG pathway of their KEGG reaction, so a group may be only a fragment of its pathway. Arrows are two-way because the pipeline did not curate directions.

reaction | equation | compartment | EC | gene rule | PMID
protoheme IX farnesyltransferase | H2O + heme b + Farnesyl diphosphate <=> diphosphate(3-) + ferroheme o | intracellular | 2.5.1.- | cyoE or MetaCyc_GJD6_1272_MONOMER | -
L-glutamate:tRNA(Glu) ligase (AMP-forming) | ATP + L-glutamate + tRNA(Glu) <=> diphosphate(3-) + AMP + L-glutamyl-tRNA(Glu) | intracellular | 6.1.1.17, 6.1.1.24 | APE_2317_1 or MetaCyc_GJD6_1563_MONOMER | -
L-glutamate-semialdehyde: NADP+ oxidoreductase(L-glutamyl-tRNA(Glu)-forming) | H(+) + NADPH + L-glutamyl-tRNA(Glu) <=> (S)-4-amino-5-oxopentanoic acid zwitterion + NADP(+) + tRNA(Glu) | intracellular | 1.2.1.70 | APE_RS07720 or MetaCyc_GJD6_1549_MONOMER | -
(S)-4-Amino-5-oxopentanoate 4,5-aminomutase | 5-aminolevulinate <=> (S)-4-amino-5-oxopentanoic acid zwitterion | intracellular | 5.4.3.8 | APE_2130_1 or APE_2299_1 or MetaCyc_GJD6_1436_MONOMER or MetaCyc_GJD6_1551_MONOMER | -
R05222 | H(+) + GTP + adenosylcobinamide phosphate(1-) <=> diphosphate(3-) + adenosylcobinamide-GDP | intracellular | 2.7.7.62 | MetaCyc_GJD6_1371_MONOMER | -
R05223 | H(+) + GMP(3-) + adenosylcobalamin <=> adenosylcobinamide-GDP + alpha-ribazole | intracellular | 2.7.8.26 | APE_2037_1 or MetaCyc_GJD6_1373_MONOMER | -
R04594 | alpha-ribazole + phosphate <=> alpha-ribazole 5'-phosphate(2-) + H2O | intracellular | 3.1.3.73 | - | -
Nicotinate-nucleotide:dimethylbenzimidazole phospho-D-ribosyltransferase | H(+) + alpha-ribazole 5'-phosphate(2-) + nicotinate <=> 5,6-dimethylbenzimidazole + nicotinate beta-D-ribonucleotide | intracellular | 2.4.2.21 | - | -
porphobilinogen:(4-[2-carboxyethyl]-3-[carboxymethyl]pyrrol-2-yl)methyltransferase (hydrolysing) | H2O + 4 porphobilinogen(1-) <=> 4 NH4(+) + preuroporphyrinogen(8-) | intracellular | 2.5.1.61, 4.2.1.24, 4.3.1.8 | APE_2298_1 | -
Hydroxymethylbilane hydro-lyase(cyclizing) | H2O + uroporphyrinogen III(8-) <=> preuroporphyrinogen(8-) | intracellular | 4.2.1.75 | APE_RS05030 | -
5-aminolevulinate hydro-lyase (adding 5-aminolevulinate and cyclizing; porphobilinogen-forming) | H(+) + 2 H2O + porphobilinogen(1-) <=> 2 5-aminolevulinate | intracellular | 4.2.1.24 | APE_2300_1 or MetaCyc_GJD6_1552_MONOMER | -
S-Adenosyl-L-methionine:uroporphyrin-III C-methyltransferase | H(+) + 2 H(+) + siroheme <=> Fe(2+) + sirohydrochlorin | intracellular | 4.99.1.4 | APE_1491_1 | -
S-Adenosyl-L-methionine:uroporphyrin-III C-methyltransferase | H(+) + NADH(2-) + sirohydrochlorin <=> NAD(+) + dihydrosirohydrochlorin | intracellular | 1.3.1.76, 2.1.1.107 | APE_1491_1 | -
S-adenosyl-L-methionine:uroporphyrin-III C-methyltransferase | H(+) + 2 S-adenosyl-L-homocysteine + dihydrosirohydrochlorin <=> 2 S-adenosyl-L-methionine + uroporphyrinogen III(8-) | intracellular | 2.1.1.107 | APE_0236_1 | -
S-adenosyl-L-methionine:precorrin-4 C11 methyltransferase | H(+) + precorrin-5(8-) + S-adenosyl-L-homocysteine <=> precorrin-4(8-) + S-adenosyl-L-methionine | intracellular | 2.1.1.133 | MetaCyc_GJD6_169_MONOMER | -
ATP:cob(I)yrinic acid-a,c-diamide Cobeta-adenosyltransferase | H(+) + ATP + Cob(I)yrinate a,c diamide <=> adenosylcob(III)yrinate a,c-diamide + triphosphate(4-) | intracellular | 2.5.1.17 | APE_0166_1 | -
R05225 | 4 H(+) + 4 ADP + adenosylcobyrate + 4 L-glutamate + 4 phosphate <=> adenosylcob(III)yrinate a,c-diamide + 4 H2O + 4 ATP + 4 L-glutamine zwitterion | intracellular | 6.3.5.10 | MetaCyc_GJD6_1372_MONOMER | -
R05224 | 2 H2O + 2 ATP + 2 L-glutamine zwitterion + hydrogenobyrinate <=> 2 H(+) + 2 ADP + 2 L-glutamate + 2 phosphate + hydrogenobyrinate a,c-diamide | intracellular | 6.3.5.9 | - | -
hydrogenobyrinic-acid-a,c-diamide:cobalt cobalt-ligase (ADP-forming) | H2O + ATP + Co(2+) + hydrogenobyrinate a,c-diamide <=> 3 H(+) + ADP + phosphate + cob(II)yrinic acid a,c diamide(4-) | intracellular | 6.6.1.2 | - | -
ATP:cobinamide Cobeta-adenosyltransferase | H(+) + cob(I)inamide + ATP <=> triphosphate(4-) + adenosylcobinamide | intracellular | 2.5.1.17 | APE_0166_1 or MetaCyc_GJD6_117_MONOMER | -
adenosylcobyric acid:(R)-1-aminopropan-2-ol ligase (ADP-forming) | H(+) + adenosylcobinamide + ADP + phosphate <=> (2R)-2-hydroxypropylammonium + ATP + adenosylcobyrate | intracellular | 6.3.1.10 | APE_2039_1 | -
adenosylcobyric acid:(R)-1-aminopropan-2-yl phosphate ligase | H(+) + ADP + adenosylcobinamide phosphate(1-) + phosphate <=> (R)-1-ammoniopropan-2-yl phosphate(1-) + ATP + adenosylcobyrate | intracellular | 6.3.1.10 | APE_2039_1 or MetaCyc_GJD6_1374_MONOMER | -
adenosylcobinamide amidohydrolase | H2O + adenosylcobinamide <=> (2R)-2-hydroxypropylammonium + adenosylcobyrate | intracellular | 3.5.1.90 | APE_2039_1 | -
L-threonine-O-3-phosphate carboxy-lyase | H(+) + O-phosphonato-L-threonine(2-) <=> CO(2) + (R)-1-ammoniopropan-2-yl phosphate(1-) | intracellular | 4.1.1.81 | MetaCyc_GJD6_1372_MONOMER | -
ATP:cob(I)alamin Co-beta-adenosyltransferase | H(+) + ATP + cob(I)alamin <=> triphosphate(4-) + adenosylcobalamin | intracellular | 2.5.1.17 | MetaCyc_GJD6_117_MONOMER | -
Precorrin 8X 11,12-methylmutase | H(+) + precorrin-8X(7-) <=> hydrogenobyrinate | intracellular | 5.4.1.2 | - | -

Subsystem: Porphyrin and chlorophyll metabolism